AGORA2 Bacillus megaterium NCT 2: Histidine metabolism
Organism: Bacillus megaterium NCT 2
17 reactions and 26 genes.

1. ATP phosphoribosyltransferase (ATPPRT), EC 2.4.2.17
   ATP + 5-Phospho-alpha-D-ribose 1-diphosphate -> Diphosphate + 1-(5-Phosphoribosyl)-ATP  (cytosol)
   Genes: 1138452.3.4596_2.peg
   MetaNetX MNXR68424

2. phosphoribosyl-ATP pyrophosphatase (PRATPP), EC 3.6.1.31
   H2O + 1-(5-Phosphoribosyl)-ATP -> H+ + Diphosphate + 1-(5-Phosphoribosyl)-AMP  (cytosol)
   Genes: 1138452.3.4589_5_4.peg
   MetaNetX MNXR4426

3. phosphoribosyl-AMP cyclohydrolase (PRAMPC), EC 3.5.4.19
   H2O + 1-(5-Phosphoribosyl)-AMP -> 1-(5-Phosphoribosyl)-5-[(5-phosphoribosylamino)methylideneamino]imidazole-4-carboxamide  (cytosol)
   Genes: 1138452.3.4589_5_4.peg
   MetaNetX MNXR4424

4. 1-(5-phosphoribosyl)-5-[(5-phosphoribosylamino)methylideneamino)imidazole-4-carboxamide isomerase (PRMICI), EC 5.3.1.16
   1-(5-Phosphoribosyl)-5-[(5-phosphoribosylamino)methylideneamino]imidazole-4-carboxamide <-> 5-[(5-phospho-1-deoxyribulos-1-ylamino)methylideneamino]-1-(5-phosphoribosyl)imidazole-4-carboxamide  (cytosol)
   Genes: 1138452.3.4591_6.peg
   MetaNetX MNXR4439

5. Imidazole-glycerol-3-phosphate synthase (IG3PS), EC 2.4.2.-
   L-glutamine + 5-[(5-phospho-1-deoxyribulos-1-ylamino)methylideneamino]-1-(5-phosphoribosyl)imidazole-4-carboxamide -> 5-Amino-1-(5-Phospho-D-ribosyl)imidazole-4-carboxamide + D-erythro-1-(Imidazol-4-yl)glycerol 3-phosphate + L-glutamate + H+  (cytosol)
   Genes: 1138452.3.4592_7.peg
   MetaNetX MNXR31741

6. imidazoleglycerol-phosphate dehydratase (IGPDH), EC 4.2.1.19
   D-erythro-1-(Imidazol-4-yl)glycerol 3-phosphate -> H2O + 3-(Imidazol-4-yl)-2-oxopropyl phosphate  (cytosol)
   Genes: 1138452.3.4593_8.peg
   MetaNetX MNXR3090

7. Histidinol-phosphate aminotransferase (EC 2.6.1.9) (HSTPTr)
   2-Oxoglutarate + L-Histidinol phosphate <-> L-glutamate + 3-(Imidazol-4-yl)-2-oxopropyl phosphate  (cytosol)
   Genes: 1138452.3.3856_9.peg
   MetaNetX MNXR31722

8. histidinol-phosphatase (HISTP), EC 3.1.3.15
   H2O + L-Histidinol phosphate -> L-Histidinol + phosphate  (cytosol)
   Genes: 1138452.3.2968_14.peg or 1138452.3.3159_11.peg or 1138452.3.4347_11.peg or 1138452.3.5305_11.peg
   MetaNetX MNXR2969

9. histidinol dehydrogenase (HISTD), EC 1.1.1.23
   H2O + L-Histidinol + 2 NAD+ -> 3 H+ + L-histidine + 2 NADH  (cytosol)
   Genes: 1138452.3.1496_15.peg or 1138452.3.4594_15.peg
   MetaNetX MNXR2968

10. Histidase (HISD), EC 4.3.1.3
   L-histidine -> Ammonium + Urocanate  (cytosol)
   Genes: OEA_RS20205
   MetaNetX MNXR83116

11. Urocanase (URCN), EC 4.2.1.49
   H2O + Urocanate -> 4-Imidazolone-5-propanoate  (cytosol)
   Genes: OEA_RS20200
   KEGG R02914; MetaNetX MNXR105150

12. Imidazolonepropionase (IZPN), EC 3.5.2.7
   4-Imidazolone-5-propanoate + H2O -> N-Formimidoyl-L-glutamate + H+  (cytosol)
   Genes: OEA_RS11835 or OEA_RS20195
   Rhea 23663; KEGG R02288; MetaNetX MNXR100896

13. formimidoylglutamase (FGLU), EC 3.5.3.8
   N-Formimidoyl-L-glutamate + H2O + H+ -> Formamide + L-glutamate  (cytosol)
   Genes: OEA_RS20190
   MetaNetX MNXR33152

14. L-histidinol:NAD+ oxidoreductase (HISTDOX)
   L-Histidinol + NAD+ <-> H+ + L-Histidinal + NADH  (cytosol)
   Genes: OEA_RS02500
   MetaNetX MNXR58251

15. L-histidinal:NAD+ oxidoreductase (HISTLOX)
   H2O + L-Histidinal + NAD+ -> 2 H+ + L-histidine + NADH  (cytosol)
   Genes: OEA_RS02500
   MetaNetX MNXR59227

16. Imidazole Acetaldeyde Dehydrogenase (IMACTD), EC 1.2.1.3
   H2O + imidazole-4-acetaldehyde + NAD+ -> 2 H+ + imidazol-4-ylacetate + NADH  (cytosol)
   Genes: OEA_RS10655 or OEA_RS17410 or OEA_RS09385 or OEA_RS20360 or OEA_RS17950 or OEA_RS16820
   Rhea 31062; KEGG R04065; MetaNetX MNXR95745

17. iad[c] amidohydrolase (INHINDH), EC 3.5.1.4
   H2O + Indole-3-acetamide -> indole-3-acetate + Ammonium  (cytosol)
   Genes: OEA_RS21875 or OEA_RS19570
   MetaNetX MNXR81679